A KEGG organism pathway
Organism: Haloferax larsenii (Prokaryotes > Archaea > Methanobacteriota > Haloferax)
The steps and any description are KEGG's general ones. This genome's genes are matched to them by orthology.

Reaction sequence 1 (genes listed for only part of it):
1. GTP => 2,5-Diamino-6-(5-phospho-D-ribosylamino)pyrimidin-4(3H)-one. Reaction R00425. No gene is listed for this step.
2. 2,5-Diamino-6-(5-phospho-D-ribosylamino)pyrimidin-4(3H)-one => 2,5-Diamino-6-(5-phospho-D-ribitylamino)pyrimidin-4(3H)-one. 2,5-Diamino-6-(5-phospho-D-ribosylamino)pyrimidin-4(3H)-one + NADH + H+ <=> 2,5-Diamino-6-(5-phospho-D-ribitylamino)pyrimidin-4(3H)-one + NAD+ (R09375, EC 1.1.1.302). Catalysed by 2,5-diamino-6-(ribosylamino)-4(3H)-pyrimidinone 5'-phosphate reductase: KU306_11520. Alternatively: 2,5-Diamino-6-(5-phospho-D-ribosylamino)pyrimidin-4(3H)-one + NADPH + H+ <=> 2,5-Diamino-6-(5-phospho-D-ribitylamino)pyrimidin-4(3H)-one + NADP+ (R09376, EC 1.1.1.302). Catalysed by 2,5-diamino-6-(ribosylamino)-4(3H)-pyrimidinone 5'-phosphate reductase: KU306_11520.
3. 2,5-Diamino-6-(5-phospho-D-ribitylamino)pyrimidin-4(3H)-one => 5-Amino-6-(5'-phospho-D-ribitylamino)uracil. Reaction R09377. No gene is listed for this step.
4. 5-Amino-6-(5'-phospho-D-ribitylamino)uracil => 5-Amino-6-(1-D-ribitylamino)uracil. Reaction R07280. No gene is listed for this step.
5. New starting compound: D-Ribulose 5-phosphate => L-3,4-Dihydroxybutan-2-one 4-phosphate. D-Ribulose 5-phosphate <=> L-3,4-Dihydroxybutan-2-one 4-phosphate + Formate (R07281, EC 4.1.99.12). Catalysed by 3,4-dihydroxy 2-butanone 4-phosphate synthase: ribB (KU306_06330).
6. 5-Amino-6-(1-D-ribitylamino)uracil + L-3,4-Dihydroxybutan-2-one 4-phosphate => 6,7-Dimethyl-8-(D-ribityl)lumazine. 5-Amino-6-(1-D-ribitylamino)uracil + L-3,4-Dihydroxybutan-2-one 4-phosphate <=> 6,7-Dimethyl-8-(D-ribityl)lumazine + 2 H2O + Orthophosphate (R04457, EC 2.5.1.78). Catalysed by 6,7-dimethyl-8-ribityllumazine synthase: ribH (KU306_09475).
7. 6,7-Dimethyl-8-(D-ribityl)lumazine => Riboflavin. 2 6,7-Dimethyl-8-(D-ribityl)lumazine <=> Riboflavin + 5-Amino-6-(1-D-ribitylamino)uracil (R00066, EC 2.5.1.9). Catalysed by riboflavin synthase: KU306_06645.
8. Riboflavin => FMN. Reaction R00549. No gene is listed for this step.
9. FMN => FAD. ATP + FMN <=> Diphosphate + FAD (R00161, EC 2.7.7.2). Catalysed by FAD synthetase: KU306_09670.

Further reactions:
* GTP => 2-Amino-5-formylamino-6-(5-phospho-D-ribosylamino)pyrimidin-4(3H)-one. GTP + 3 H2O <=> 2-Amino-5-formylamino-6-(5-phospho-D-ribosylamino)pyrimidin-4(3H)-one + 2 Orthophosphate (R07306, EC 3.5.4.29). Catalysed by GTP cyclohydrolase IIa: KU306_11145.
* Riboflavin => FMN. CTP + Riboflavin <=> CDP + FMN (R08574, EC 2.7.1.161). Catalysed by riboflavin kinase, archaea type: KU306_06325.
* Reduced FMN => Dimethylbenzimidazole. Reduced FMN + Oxygen <=> Dimethylbenzimidazole + D-Erythrose 4-phosphate + H2O (R09083, EC 1.13.11.79). Catalysed by 5,6-dimethylbenzimidazole synthase: bluB (KU306_07795).
* Dimethylallyl diphosphate => Dimethylallyl phosphate. Dimethylallyl diphosphate + H2O <=> Dimethylallyl phosphate + Orthophosphate (R12896, EC 3.6.1.-). Catalysed by ADP-ribose diphosphatase: KU306_02425, KU306_02780.
* Prenol => Dimethylallyl phosphate. Prenol + ATP <=> Dimethylallyl phosphate + ADP (R12897, EC 2.7.1.-). Catalysed by hydroxyethylthiazole kinase: thiM (KU306_15245).

Name of this pathway: Riboflavin metabolism - Haloferax larsenii
KEGG pathway hls00740
Class: Metabolism > Metabolism of cofactors and vitamins
